Organism: Ceraceosorus bombacis. Proteins placed by automatic annotation (unreviewed entries).

Other members. Genes: A0A0P1BM32, A0A0P1BPF7

Pathway: fatty acid beta-oxidation (lipid metabolism) in Ceraceosorus bombacis.
